Pathway: Inositol phosphate metabolism - Citrobacter portucalensis
KEGG pathway cpot00562
Organism: Citrobacter portucalensis (Prokaryotes > Bacteria > Enterobacteria > Citrobacter)
Genes are placed on KEGG's reference pathway by orthology. The organism may not use every step.
Class: Metabolism > Carbohydrate metabolism

[Reactions]
1D-myo-Inositol 3-phosphate => myo-Inositol. 1D-myo-Inositol 3-phosphate + H2O <=> myo-Inositol + Orthophosphate (R01187, EC 3.1.3.25). Catalysed by myo-inositol-1(or 4)-monophosphatase: suhB (FOB25_17825).
Inositol 1-phosphate => myo-Inositol. Inositol 1-phosphate + H2O <=> myo-Inositol + Orthophosphate (R01185, EC 3.1.3.25). Catalysed by myo-inositol-1(or 4)-monophosphatase: suhB.
myo-Inositol <=> 2,4,6/3,5-Pentahydroxycyclohexanone. myo-Inositol + NAD+ <=> 2,4,6/3,5-Pentahydroxycyclohexanone + NADH + H+ (R01183, EC 1.1.1.18). Catalysed by myo-inositol 2-dehydrogenase / D-chiro-inositol 1-dehydrogenase: iolG (FOB25_17215).
2,4,6/3,5-Pentahydroxycyclohexanone <=> 3D-3,5/4-Trihydroxycyclohexane-1,2-dione. 2,4,6/3,5-Pentahydroxycyclohexanone <=> 3D-3,5/4-Trihydroxycyclohexane-1,2-dione + H2O (R02782, EC 4.2.1.44). Catalysed by inosose dehydratase: iolE (FOB25_17245).
3D-3,5/4-Trihydroxycyclohexane-1,2-dione => 5-Deoxy-D-glucuronate. 3D-3,5/4-Trihydroxycyclohexane-1,2-dione + H2O <=> 5-Deoxy-D-glucuronate (R08603, EC 3.7.1.22). Catalysed by 3D-(3,5/4)-trihydroxycyclohexane-1,2-dione acylhydrolase (decyclizing): iolD (FOB25_17210).
5-Deoxy-D-glucuronate <=> 2-Deoxy-5-keto-D-gluconic acid (R08503, EC 5.3.1.30). Catalysed by 5-deoxy-glucuronate isomerase: iolB (FOB25_17250).
2-Deoxy-5-keto-D-gluconic acid => 2-Deoxy-5-keto-D-gluconic acid 6-phosphate. 2-Deoxy-5-keto-D-gluconic acid + ATP <=> 2-Deoxy-5-keto-D-gluconic acid 6-phosphate + ADP (R05661, EC 2.7.1.92). Catalysed by 5-dehydro-2-deoxygluconokinase: iolC (FOB25_17240).
3-Oxopropanoate => Acetyl-CoA. 3-Oxopropanoate + CoA + NAD+ <=> Acetyl-CoA + CO2 + NADH + H+ (R00705, EC 1.2.1.18, 1.2.1.27). Catalysed by malonate-semialdehyde dehydrogenase (acetylating) / methylmalonate-semialdehyde dehydrogenase: FOB25_17205.
3-Oxopropanoate => Acetyl-CoA. 3-Oxopropanoate + CoA + NADP+ <=> Acetyl-CoA + CO2 + NADPH + H+ (R00706, EC 1.2.1.18). Catalysed by malonate-semialdehyde dehydrogenase (acetylating) / methylmalonate-semialdehyde dehydrogenase: FOB25_17205.
Glycerone phosphate => D-Glyceraldehyde 3-phosphate. D-Glyceraldehyde 3-phosphate <=> Glycerone phosphate (R01015, EC 5.3.1.1). Catalysed by triosephosphate isomerase (TIM): tpiA (FOB25_10380).
myo-Inositol 4-phosphate => myo-Inositol. myo-Inositol 4-phosphate + H2O <=> myo-Inositol + Orthophosphate (R01186, EC 3.1.3.25). Catalysed by myo-inositol-1(or 4)-monophosphatase: suhB.
1D-chiro-Inositol <=> 1-Keto-D-chiro-inositol. 1D-chiro-Inositol + NAD+ <=> 1-Keto-D-chiro-inositol + NADH + H+ (R09951, EC 1.1.1.369). Catalysed by myo-inositol 2-dehydrogenase / D-chiro-inositol 1-dehydrogenase: iolG.
